Thiamine diphosphate biosynthesis in Levilactobacillus suantsaii

Class: Cofactor biosynthesis. Proteins placed by automatic annotation (unreviewed entries).

Sub-pathway: 4-methyl-5-(2-phosphoethyl)-thiazole from 5-(2-hydroxyethyl)-4-methylthiazole
Step 1 of 1: hydroxyethylthiazole kinase (EC 2.7.1.50). Genes: thiM (DXH47_09480, A0A4Q0VIR4)
  5-(2-hydroxyethyl)-4-methylthiazole + ATP = 4-methyl-5-(2-phosphooxyethyl)-thiazole + ADP + H(+) [RHEA:24212]

Sub-pathway: thiamine phosphate from 4-amino-2-methyl-5-diphosphomethylpyrimidine and 4-methyl-5-(2-phosphoethyl)-thiazole
Step 1 of 1: thiamine phosphate synthase (EC 2.5.1.3). Genes: thiE (DXH47_09490, A0A4Q0VHK1)
  4-methyl-5-(2-phosphooxyethyl)-thiazole + 4-amino-2-methyl-5-(diphosphooxymethyl)pyrimidine + H(+) = thiamine phosphate + diphosphate [RHEA:22328]
  2-[(2R,5Z)-2-carboxy-4-methylthiazol-5(2H)-ylidene]ethyl phosphate + 4-amino-2-methyl-5-(diphosphooxymethyl)pyrimidine + 2 H(+) = thiamine phosphate + CO2 + diphosphate [RHEA:47844]
  2-(2-carboxy-4-methylthiazol-5-yl)ethyl phosphate + 4-amino-2-methyl-5-(diphosphooxymethyl)pyrimidine + 2 H(+) = thiamine phosphate + CO2 + diphosphate [RHEA:47848]

Not placed at a step:
Member: tRNA uracil 4-sulfurtransferase (EC 2.8.1.4). Genes: thiI (DXH47_01340, A0A4Q0VK35)
  [ThiI sulfur-carrier protein]-S-sulfanyl-L-cysteine + a uridine in tRNA + 2 reduced [2Fe-2S]-[ferredoxin] + ATP + H(+) = [ThiI sulfur-carrier protein]-L-cysteine + a 4-thiouridine in tRNA + 2 oxidized [2Fe-2S]-[ferredoxin] + AMP + diphosphate [RHEA:24176]
  [ThiS sulfur-carrier protein]-C-terminal Gly-Gly-AMP + S-sulfanyl-L-cysteinyl-[cysteine desulfurase] + AH2 = [ThiS sulfur-carrier protein]-C-terminal-Gly-aminoethanethioate + L-cysteinyl-[cysteine desulfurase] + A + AMP + 2 H(+) [RHEA:43340]
